# Wnt signaling pathway - Rissa tridactyla (black-legged kittiwake)
KEGG pathway rtd04310
Organism: Rissa tridactyla (black-legged kittiwake) (Eukaryotes > Animals > Birds > other Neoaves)
Projected from a reference pathway through KEGG orthologs, so not all of it need apply to this organism.
Class: Environmental Information Processing > Signal transduction

Wnt proteins are secreted morphogens that are required for basic developmental processes, such as cell-fate specification, progenitor-cell proliferation and the control of asymmetric cell division, in many different species and organs. There are at least three different Wnt pathways: the canonical pathway, the planar cell polarity (PCP) pathway and the Wnt/Ca2+ pathway. In the canonical Wnt pathway, the major effect of Wnt ligand binding to its receptor is the stabilization of cytoplasmic beta-catenin through inhibition of the bea-catenin degradation complex. Beta-catenin is then free to enter the nucleus and activate Wnt-regulated genes through its interaction with TCF (T-cell factor) family transcription factors and concomitant recruitment of coactivators. Planar cell polarity (PCP) signaling leads to the activation of the small GTPases RHOA (RAS homologue gene-family member A) and RAC1, which activate the stress kinase JNK (Jun N-terminal kinase) and ROCK (RHO-associated coiled-coil-containing protein kinase 1) and leads to remodelling of the cytoskeleton and changes in cell adhesion and motility. WNT-Ca2+ signalling is mediated through G proteins and phospholipases and leads to transient increases in cytoplasmic free calcium that subsequently activate the kinase PKC (protein kinase C) and CAMKII (calcium calmodulin mediated kinase II) and the phosphatase calcineurin.

## Interactions and regulation (reference wiring, genes placed by orthology)
Key: -> activation, -| inhibition, => induced expression, =| repressed expression, --- binding, -+- dissociation, ..> indirect effect, -/- lost interaction, ... state change.
RSPO1 group (RSPO1, RSPO2, RSPO3, RSPO4) is linked to LGR4/LGR5/LGR6 (relation type not given)
RSPO1 group -| RNF43; ZNRF3
ZNRF3 -| FZD2 group (FZD2, FZD3, FZD4, FZD8, FZD5, FZD6, FZD1, FZD7, FZD9, FZD10)
FZD2 group ..> DVL3/DVL1
DVL3/DVL1 -| GSK3B
DVL3/DVL1 --- CSNK2A2/CSNK2A1
GSK3B --- 128906310 [FRAT2]
GSK3B -| CTNNB1 (phosphorylation)
128906310 [FRAT2] --- DVL3/DVL1
CTNNB1 -> TCF7 group (TCF7, TCF7L1, TCF7L2, LEF1)
TCF7 group => MYC; JUN; CCND1/CCND2/CCND3; PPARD; MMP7
RNF43 -| FZD2 group
CER1 -| WNT2B group (WNT2B, WNT2, WNT3A, WNT3, WNT4, WNT5A, WNT5B, WNT6, WNT7B, WNT7A, WNT8B, WNT8A, WNT9A, WNT9B, WNT10A, WNT11, WNT16, WNT1, 128904407 [WNT4], 128915135 [WNT11])
WNT2B group -> FZD2 group; LRP5/LRP6
LRP5/LRP6 --- FZD2 group
NOTUM -| WNT2B group
SERPINF1 -| LRP5/LRP6
SFRP1 group (SFRP1, SFRP2, FRZB, SFRP4, SFRP5) -| WNT2B group; FZD2 group
CXXC4 -| DVL3/DVL1
PRKACB --- PSEN1
PRKACB -| GSK3B
PRKACB phosphorylates CTNNB1
PSEN1 -> CTNNB1
CSNK1A1 --- AXIN1/AXIN2; CTNNB1
AXIN1/AXIN2 --- CSNK1E; DVL3/DVL1; GSK3B; APC2/APC/128901910 [APC]; CTNNB1
APC2/APC/128901910 [APC] --- CTNNB1; DVL3/DVL1
LZTS2 -| CTNNB1
MAP3K7 phosphorylates NLK
NLK -| TCF7 group (phosphorylation)
SIRT1 -| CTNNB1
128903908 [CHD8] -| CTNNB1
RUVBL1 --- TCF7 group; CTNNB1
EP300/CREBBP --- TCF7 group
WIF1 -| WNT2B group
DKK2/DKK1 -| LRP5/LRP6
SOST -| LRP5/LRP6
BAMBI -> LRP5/LRP6; FZD2 group (binding/association)
BAMBI -> DVL3/DVL1
APCDD1/APCDD1L -| WNT2B group; LRP5/LRP6
NKD1 -> DVL3/DVL1
NKD1 -| DVL3/DVL1
DVL3/DVL1 ..> RAC1/RAC2/RAC3
DVL3/DVL1 --- VANGL2/VANGL1; PRICKLE1/PRICKLE2
PRICKLE1/PRICKLE2 --- VANGL2/VANGL1
RAC1/RAC2/RAC3 -> MAPK10/MAPK8/MAPK9
APC2/APC/128901910 [APC] --- SKP1
SKP1 --- TBL1XR1/TBL1X
TBL1XR1/TBL1X --- APC2/APC/128901910 [APC]
TBL1XR1/TBL1X ubiquitinates CTNNB1
SIAH1 --- CACYBP; CTNNB1
CACYBP --- SKP1
BTRC/FBXW11 ubiquitinates CTNNB1
BTRC/FBXW11 --- SKP1
SKP1 --- CUL1
CUL1 --- RBX1
CTNNBIP1 -| CTNNB1
SOX17/128905473 [SOX17] -| TCF7 group
CTBP1/CTBP2/128916059 [CTBP] -| TCF7 group
CTNND2 -| TCF7 group
RHOA ..> MAPK10/MAPK8/MAPK9
RHOA -+- DAAM2/DAAM1
RHOA -> ROCK2
DAAM2/DAAM1 --- DVL3/DVL1
WNT11/128915135 [WNT11] -> FZD2 group
FZD2 group --- GPC4; ROR1/ROR2; RYK
INVS --- DVL3/DVL1
WNT5A/WNT5B -> FZD2 group
FZD2 group ..> PLCB4/PLCB1/PLCB2
PLCB4/PLCB1/PLCB2 is linked to CAMK2D group (CAMK2D, CAMK2G, CAMK2A, CAMK2B), PPP3CA group (PPP3CA, PPP3CB, PPP3CC, PPP3R1) and PRKCA/PRKCB/128903859 [PRKCG] via Calcium cation
PPP3CA group dephosphorylates NFATC1/NFATC2/NFATC3

## Genes
WNT2B (128900435): protein Wnt-2b [K00182]
WNT2 (128904097): protein Wnt-2 [K00182]
WNT3A (128905512): protein Wnt-3a [K00312]
WNT3 (128919236): proto-oncogene Wnt-3 [K00312]
128904407: protein Wnt-4-like [K00408]
WNT4 (128918479): protein Wnt-4 [K00408]
WNT5A (128915855): protein Wnt-5a [K00444]
WNT5B (128918403): protein Wnt-5b isoform X1 [K00444]
WNT6 (128913068): protein Wnt-6 [K00445]
WNT7B (128904299): protein Wnt-7b isoform X1 [K00572]
WNT7A (128915611): protein Wnt-7a [K00572]
WNT8B (128911135): protein Wnt-8b [K00714]
WNT8A (128916196): protein Wnt-8a [K00714]
WNT9A (128906141): protein Wnt-9a [K01064]
WNT9B (128919237): protein Wnt-9b [K01064]
WNT10A (128913062): LOW QUALITY PROTEIN: protein Wnt-10a [K01357]
WNT11 (128904424): protein Wnt-11 isoform X1 [K01384]
128915135: protein Wnt-11b-like isoform X1 [K01384]
MMP7 (128904209): matrilysin [K01397; EC 3.4.24.23]
WNT16 (128904539): protein Wnt-16 [K01558]
CER1 (128902870): cerberus 1 [K01645]
WIF1 (128900333): WNT inhibitory factor 1 [K01691]
APC2 (128900737): LOW QUALITY PROTEIN: adenomatous polyposis coli protein 2 [K02085]
128901910: adenomatous polyposis coli protein-like [K02085]
APC (128902195): adenomatous polyposis coli protein isoform X1 [K02085]
CTNNB1 (128905175): catenin beta-1 isoform X1 [K02105]
AXIN1 (128913579): axin-1 [K02157]
DKK2 (128910623): dickkopf 1/2/4 [K02165]
DKK1 (128911491): dickkopf 1/2/4 [K02165]
SFRP1 (128919574): secreted frizzled-related protein 1 [K02166]
SFRP2 (128910171): secreted frizzled-related protein 2 [K02176]
SFRP4 (128906247): secreted frizzled-related protein 4 [K02185]
SFRP5 (128911872): secreted frizzled-related protein 5 [K02222]
FZD2 (128919378): frizzled-2 [K02235]
FZD3 (128907037): frizzled-3 isoform X1 [K02329]
DVL3 (128911279): segment polarity protein dishevelled homolog DVL-3 isoform X1 [K02353]
DVL1 (128918283): segment polarity protein dishevelled homolog DVL-1 isoform X1 [K02353]
FZD4 (128918925): frizzled-4 [K02354]
FZD8 (128906246): frizzled-8 [K02375]
FZD5 (128913133): frizzled-5 [K02375]
FZD6 (128905894): frizzled-6 [K02376]
FZD1 (128906196): frizzled-1 [K02432]
FZD7 (128913031): frizzled-7 [K02432]
TCF7 (128915932): transcription factor 7 isoform X1 [K02620]
PRKCA (128917842): protein kinase C alpha type isoform X1 [K02677; EC 2.7.11.13]
FZD9 (128912316): frizzled-9 [K02842]
FZD10 (128917061): frizzled-10 [K02842]
LRP5 (128908245): low density lipoprotein receptor-related protein 5/6 [K03068]
LRP6 (128908436): low density lipoprotein receptor-related protein 5/6 [K03068]
GSK3B (128917695): glycogen synthase kinase-3 beta isoform X1 [K03083; EC 2.7.11.26]
SKP1 (128915934): S-phase kinase-associated protein 1 [K03094]
128906310: frequently rearranged in advanced T-cell lymphomas 2 [K03096]
CSNK2A2 (128908402): casein kinase II subunit alpha' isoform X1 [K03097; EC 2.7.11.1]
CSNK2A1 (128916528): casein kinase II subunit alpha [K03097; EC 2.7.11.1]
WNT1 (128901276): proto-oncogene Wnt-1 [K03209]
NKD1 (128909068): protein naked cuticle homolog 1 isoform X1 [K03213]
CXXC4 (128910645): Dvl-binding protein IDAX [K03344]
CUL1 (128906342): cullin-1 isoform X1 [K03347]
BTRC (128911960): F-box/WD repeat-containing protein 1A isoform X1 [K03362]
FBXW11 (128915931): F-box/WD repeat-containing protein 11 isoform X1 [K03362]
RBX1 (128901312): E3 ubiquitin-protein ligase RBX1 [K03868; EC 2.3.2.32]
LGR5 (128904319): leucine-rich repeat-containing G protein-coupled receptor 5 [K04308]
LGR4 (128908930): leucine-rich repeat-containing G protein-coupled receptor 4 [K04309]
PRKACB (128913296): cAMP-dependent protein kinase catalytic subunit beta isoform X1 [K04345; EC 2.7.11.11]
PPP3CA (128909829): protein phosphatase 3 catalytic subunit alpha isoform X1 [K04348; EC 3.1.3.16]
PPP3CB (128910952): serine\/threonine-protein phosphatase 2B catalytic subunit beta isoform isoform X1 [K04348; EC 3.1.3.16]
PPP3CC (128919672): serine\/threonine-protein phosphatase 2B catalytic subunit gamma isoform isoform X1 [K04348; EC 3.1.3.16]
MYC (128906254): myc proto-oncogene protein [K04377]
AXIN2 (128918047): axin 2 [K04385]
RAC1 (128914401): ras-related C3 botulinum toxin substrate 1 [K04392]
MAP3K7 (128906684): mitogen-activated protein kinase kinase kinase 7 isoform X1 [K04427; EC 2.7.11.25]
MAPK10 (128910018): mitogen-activated protein kinase 10 isoform X1 [K04440; EC 2.7.11.24]
MAPK8 (128910848): mitogen-activated protein kinase 8 isoform X1 [K04440; EC 2.7.11.24]
MAPK9 (128916060): mitogen-activated protein kinase 9 isoform X1 [K04440; EC 2.7.11.24]
NFATC1 (128905495): nuclear factor of activated T-cells, cytoplasmic 1 [K04446]
JUN (128913682): transcription factor AP-1 [K04448]
NLK (128912570): serine/threonine-protein kinase NLK isoform X1 [K04468; EC 2.7.11.24]
TCF7L1 (128919648): LOW QUALITY PROTEIN: transcription factor 7-like 1 [K04490]
TCF7L2 (128911762): transcription factor 7-like 2 isoform X1 [K04491]
LEF1 (128910491): lymphoid enhancer-binding factor 1 isoform X1 [K04492]
CTNNBIP1 (128918282): beta-catenin-interacting protein 1 (inhibitor of beta-catenin and Tcf-4) [K04493]
128903908: chromodomain helicase DNA binding protein 8 [K04494; EC 5.6.2.-]
128905473: transcription factor SOX17 (SOX group F) [K04495]
SOX17 (128906294): transcription factor SOX17 (SOX group F) [K04495]
CTBP1 (128910148): C-terminal-binding protein 1 isoform X1 [K04496; EC 1.1.1.428]
CTBP2 (128911844): C-terminal-binding protein 2 isoform X1 [K04496; EC 1.1.1.428]
128916059: C-terminal-binding protein 2 isoform X1 [K04496; EC 1.1.1.428]
EP300 (128905360): histone acetyltransferase p300 [K04498; EC 2.3.1.48]
CREBBP (128914368): CREB-binding protein isoform X1 [K04498; EC 2.3.1.48]
RUVBL1 (128915773): ruvB-like 1 [K04499; EC 5.6.2.4]
CCND1 (128908362): G1/S-specific cyclin-D1 [K04503]
PPARD (128900349): peroxisome proliferator-activated receptor delta [K04504]
PSEN1 (128908359): presenilin-1 isoform X1 [K04505; EC 3.4.23.-]
SIAH1 (128908888): E3 ubiquitin-protein ligase SIAH1 isoform X1 [K04506; EC 2.3.2.27]
CACYBP (128913510): calcyclin binding protein [K04507]
TBL1XR1 (128910853): transducin (beta)-like 1 [K04508]
TBL1X (128913433): transducin (beta)-like 1 [K04508]
VANGL2 (128900948): vang-like [K04510]
VANGL1 (128918691): vang-like [K04510]
PRICKLE1 (128909985): prickle [K04511]
PRICKLE2 (128915774): prickle [K04511]
DAAM2 (128906869): disheveled-associated activator of morphogenesis 2 isoform X1 [K04512]
DAAM1 (128908756): disheveled-associated activator of morphogenesis 1 [K04512]
RHOA (128915830): transforming protein RhoA [K04513]
CAMK2D (128910153): calcium/calmodulin-dependent protein kinase type II subunit delta isoform X1 [K04515; EC 2.7.11.17]
CAMK2G (128911707): calcium/calmodulin-dependent protein kinase type II subunit gamma isoform X1 [K04515; EC 2.7.11.17]
CAMK2A (128916191): calcium/calmodulin-dependent protein kinase type II subunit alpha isoform X1 [K04515; EC 2.7.11.17]
CAMK2B (128919596): LOW QUALITY PROTEIN: calcium/calmodulin-dependent protein kinase type II subunit beta [K04515; EC 2.7.11.17]
CELSR1 (128916415): cadherin EGF LAG seven-pass G-type receptor 1 [K04600]
CELSR2 (128900451): LOW QUALITY PROTEIN: cadherin EGF LAG seven-pass G-type receptor 2 [K04601]
CELSR3 (128915508): cadherin EGF LAG seven-pass G-type receptor 3 isoform X1 [K04602]
ROR1 (128913985): inactive tyrosine-protein kinase transmembrane receptor ROR1 [K05122; EC 2.7.10.1]
ROR2 (128902337): tyrosine-protein kinase transmembrane receptor ROR2 [K05123; EC 2.7.10.1]
RYK (128911356): tyrosine-protein kinase RYK isoform X1 [K05128; EC 2.7.10.1]
PLCB4 (128906836): 1-phosphatidylinositol 4,5-bisphosphate phosphodiesterase beta-4 [K05858; EC 3.1.4.11]
PLCB1 (128907839): 1-phosphatidylinositol 4,5-bisphosphate phosphodiesterase beta-1 isoform X1 [K05858; EC 3.1.4.11]
PLCB2 (128908469): 1-phosphatidylinositol 4,5-bisphosphate phosphodiesterase beta-2 isoform X1 [K05858; EC 3.1.4.11]
PPP3R1 (128907996): calcineurin subunit B type 1 isoform X1 [K06268]
RAC2 (128904055): Ras-related C3 botulinum toxin substrate 2 [K07860]
RAC3 (128917830): Ras-related C3 botulinum toxin substrate 3 [K07861]
GPC4 (128914904): glypican 4 [K08110]
LGR6 (128900295): leucine-rich repeat-containing G protein-coupled receptor 6 [K08399]
CSNK1A1 (128916383): casein kinase I isoform X1 [K08957; EC 2.7.11.1]
CSNK1E (128902325): casein kinase I [K08960; EC 2.7.11.1]
CCND2 (128916624): G1/S-specific cyclin-D2 [K10151]
CCND3 (128900226): G1/S-specific cyclin-D3 [K10152]
BAMBI (128905553): BMP and activin membrane-bound inhibitor [K10162]
SIRT1 (128910835): NAD-dependent protein deacetylase sirtuin-1 [K11411; EC 2.3.1.286]
RNF43 (128912832): E3 ubiquitin-protein ligase RNF43 [K15694; EC 2.3.2.27]
ZNRF3 (128917029): E3 ubiquitin-protein ligase ZNRF3 isoform X1 [K16273; EC 2.3.2.27]
SOST (128919207): sclerostin [K16834]
NFATC2 (128916466): nuclear factor of activated T-cells, cytoplasmic 2 [K17332]
NFATC3 (128908330): nuclear factor of activated T-cells, cytoplasmic 3 [K17333]
ROCK2 (128906645): rho-associated protein kinase 2 isoform X1 [K17388; EC 2.7.11.39]
RSPO1 (128918933): R-spondin 1 [K19471]
SERPINF1 (128912532): pigment epithelium-derived factor [K19614]
INVS (128904987): inversin [K19626]
PRKCB (128913847): protein kinase C beta type isoform X1 [K19662; EC 2.7.11.13]
128903859: LOW QUALITY PROTEIN: protein kinase C gamma type-like [K19663; EC 2.7.11.13]
NOTUM (128918053): palmitoleoyl-protein carboxylesterase NOTUM [K19882; EC 3.1.1.98]
ANKRD6 (128907752): ankyrin repeat domain-containing protein 6 [K21435]
CCN4 (128905571): CCN family member 4 [K22471]
RSPO2 (128905481): R-spondin 2 [K23097]
RSPO3 (128907842): R-spondin 3 [K23098]
RSPO4 (128916787): R-spondin 4 [K23099]
CBY1 (128917019): protein chibby 1 [K23402]
CTNND2 (128905357): catenin delta-2 [K23491]
SMAD3 (128914494): mothers against decapentaplegic homolog 3 [K23605]
FRZB (128912950): secreted frizzled-related protein 3 [K25481]
CCDC88C (128908392): protein Daple [K25811]
APCDD1 (128905736): protein APCDD1 [K25812]
APCDD1L (128916439): protein APCDD1 [K25812]
LZTS2 (128911633): leucine zipper putative tumor suppressor 2 [K26471]
MCC (128902771): colorectal mutant cancer protein [K26734]
